AGORA2 Clostridium hiranonis TO 931 DSM 13275: Valine, leucine, and isoleucine metabolism
Organism: Clostridium hiranonis TO 931 DSM 13275
14 reactions and 9 genes.

1. dihydroxy-acid dehydratase (2,3-dihydroxy-3-methylbutanoate), EC 4.2.1.9
   (R)-2,3-Dihydroxy-3-methylbutanoate => 3-methyl-2-oxobutanoate + H2O  (cytosol)
   Genes: 500633.7.1662.peg
   MetaNetX MNXR68691

2. ketol-acid reductoisomerase (2,3-dihydroxy-3-methylbutanoate), EC 1.1.1.86
   (R)-2,3-Dihydroxy-3-methylbutanoate + NADP+ <=> (S)-2-Acetolactate + H+ + NADPH  (cytosol)
   Genes: 500633.7.1661.peg
   MetaNetX MNXR69294

3. 2-Acetolactate pyruvate-lyase (carboxylating), EC 2.2.1.6
   (S)-2-Acetolactate + Thiamine diphosphate <=> Hydroxy ethyl Thiamin diphosphate + Pyruvate  (cytosol)
   Genes: 500633.7.1660_7.peg or 500633.7.1663_6.peg
   MetaNetX MNXR70454

4. (S)-2-Aceto-2-hydroxybutanoate pyruvate-lyase (carboxylating), EC 2.2.1.6
   2-Oxobutanoate + Hydroxy ethyl Thiamin diphosphate <=> (S)-2-Aceto-2-hydroxybutanoate + Thiamine diphosphate  (cytosol)
   Genes: 500633.7.1660_7.peg or 500633.7.1663_6.peg
   MetaNetX MNXR79679

5. (S)-2-Aceto-2-hydroxybutanoate isomerase, EC 1.1.1.86, 5.4.99.3
   (S)-2-Aceto-2-hydroxybutanoate <=> (R)-3-Hydroxy-3-methyl-2-oxopentanoate  (cytosol)
   Genes: 500633.7.peg.1661
   MetaNetX MNXR76597

6. (R)-2,3-Dihydroxy-3-methylpentanoate:NADP+ oxidoreductase, EC 1.1.1.86
   (R)-2,3-Dihydroxy-3-methylpentanoate + NADP+ <=> (R)-3-Hydroxy-3-methyl-2-oxopentanoate + H+ + NADPH  (cytosol)
   Genes: 500633.7.peg.1661
   MetaNetX MNXR83171

7. ketol-acid reductoisomerase (2-Acetolactate), EC 1.1.1.86
   (S)-2-Aceto-2-hydroxybutanoate + H+ + NADPH <=> (R)-2,3-Dihydroxy-3-methylpentanoate + NADP+  (cytosol)
   Genes: 500633.7.1661.peg

8. Dihydroxy-acid dehydratase (2,3-dihydroxy-3-methylpentanoate), EC 4.2.1.9
   (R)-2,3-Dihydroxy-3-methylpentanoate => 3-methyl-2-oxopentanoate + H2O  (cytosol)
   Genes: 500633.7.1662.peg
   MetaNetX MNXR79704

9. pyruvatethiamin diphosphate acetaldehydetransferase, EC 2.2.1.6
   H+ + Pyruvate + Thiamine diphosphate => CO2 + Hydroxy ethyl Thiamin diphosphate  (cytosol)
   Genes: 500633.7.peg.1660 and 500633.7.peg.1663
   MetaNetX MNXR73600

10. (S)-2-Acetolactate isomerase, EC 5.4.99.3, 1.1.1.86
   (S)-2-Acetolactate <=> 2-Oxo-3-hydroxyisovalerate  (cytosol)
   Genes: 500633.7.1661.peg
   MetaNetX MNXR74397

11. ketol-acid reductoisomerase (2,3-dihydroxy-3-methylbutanoate), EC 1.1.1.86
   (R)-2,3-Dihydroxy-3-methylbutanoate + NADP+ <=> 2-Oxo-3-hydroxyisovalerate + H+ + NADPH  (cytosol)
   Genes: 500633.7.1661.peg
   MetaNetX MNXR74267

12. Leucine oxidation by gut bacteria
   2 H2O + 3 L-leucine => CO2 + 2 Isocaproate + Isovalerate, 3-Methylbutanoate + 3 Ammonium  (cytosol)

13. methylmalonate-semialdehyde dehydrogenase (propanol), EC 1.2.1.27
   CoA + NAD+ + Propanal => H+ + NADH + Propanoyl-CoA  (cytosol)
   Genes: 500633.7.peg.587 or 500633.7.peg.594
   MetaNetX MNXR3606

14. Valine oxidation by gut bacteria
   4 H2O + 5 L-valine => CO2 + H+ + 6 Isobutyrate, 2-Methylpropanoate + 5 Ammonium  (cytosol)